RNA biosynthesis > RNA polymerase II-dependent transcription
Lonicera japonica, MapMan bin assignment (PLAZA 5.0)

Identifier: 15.3
Parent bin: RNA biosynthesis
Child terms with annotated genes: RNA biosynthesis > RNA polymerase II-dependent transcription > RNA polymerase-II assembly and nuclear import (8); RNA biosynthesis > RNA polymerase II-dependent transcription > RNA polymerase-II phosphorylation/dephosphorylation (10); RNA biosynthesis > RNA polymerase II-dependent transcription > transcription initiation (36); RNA biosynthesis > RNA polymerase II-dependent transcription > transcription co-activation (79); RNA biosynthesis > RNA polymerase II-dependent transcription > transcription elongation (27); RNA biosynthesis > RNA polymerase II-dependent transcription > transcription termination (6); RNA biosynthesis > RNA polymerase II-dependent transcription > upstream transcription pausing (1)

RNA biosynthesis > RNA polymerase II-dependent transcription > RNA polymerase-II assembly and nuclear import (8):
- Lj2C1109G24
- Lj4C71G18
- Lj5A322T66
- Lj5C332T2
- Lj6C561G5
- Lj6C693T9
- Lj8C156G11
- Lju912A2T64

RNA biosynthesis > RNA polymerase II-dependent transcription > RNA polymerase-II phosphorylation/dephosphorylation (10):
- Lj1A1182G77
- Lj1C1245G4
- Lj2A311T61
- Lj2A76T82
- Lj2A947T46
- Lj2C286T11
- Lj2C549T2
- Lj3A1068T39
- Lj8A601G12
- Lj8C602G10

RNA biosynthesis > RNA polymerase II-dependent transcription > transcription initiation (36):
Lj1A1166T78, Lj1A146G69, Lj1A187G25, Lj1A897G41, Lj1C682G4, Lj1C919G8, Lj2A1174G27, Lj2A262G45, Lj2A386G76, Lj2A386T83, Lj2C182G1, Lj2C825G1, Lj3A773G17, Lj3C711T10, Lj4A31T87, Lj4A550T46, Lj4A578T54, Lj4A622G15, Lj4A622G16, Lj4A790G57, Lj5A141T87, Lj5A144T29, Lj5A154G68, Lj5A154G73, Lj5A680G20,
Lj6A128T19, Lj7A483G16, Lj7A690T49, Lj7C413G9, Lj8A171G42, Lj8A218G25, Lj9A216T28, Lj9A433T100, Lj9A721G60, Lj9C432G3, Lj9P648T51

RNA biosynthesis > RNA polymerase II-dependent transcription > transcription co-activation (79):
- Lj1A1079G39
- Lj1A1137T82
- Lj1A1153T31
- Lj1A1167T62
- Lj1A1207T84
- Lj1A1229G41
- Lj1A57T46
- Lj1C1086G6
- Lj1C295T5
- Lj1C304T4
- Lj1P130T21
- Lj2A1178G40
- Lj2A134T56
- Lj2A213G19
- Lj2A258T36
- Lj2A286G46
- Lj2A32G30
- Lj2A357G78
- Lj2A54G84
- Lj2A726G7
- Lj2A763G35
- Lj2C174G11
- Lj2C360G6
- Lj2C403T6
- Lj2C468G7
- Lj3A761T51
- Lj3A860G48
- Lj3A865G68
- Lj3P984T38
- Lj4A217T67
- Lj4A289G12
- Lj4A760T36
- Lj4A760T37
- Lj4A782T79
- Lj4C69T6
- Lj4P160T50
- Lj5A37T39
- Lj5A44T119
- Lj5A50T68
- Lj5A95T81
- Lj5C50T14
- Lj5C83T5
- Lj5P199T42
- Lj6A751T55
- Lj6A762T42
- Lj6C65T2
- Lj6C722G15
- Lj6C764G13
- Lj7A164T18
- Lj7A456T20
- Lj7A601T103
- Lj7A685T53
- Lj7A732T26
- Lj7A737T44
- Lj7C437G7
- Lj7C492G1
- Lj7C512T7
- Lj7C631G5
- Lj7C680G13
- Lj7C90T8
- Lj7P750T39
- Lj8A135T98
- Lj8A174G68
- Lj8A200T57
- Lj8A49T46
- Lj8C131G11
- Lj8C409G0
- Lj9A384T37
- Lj9A432G69
- Lj9A432T73
- Lj9A523T54
- Lj9A532G68
- Lj9C386T1
- Lj9C524T6
- Lj9C535T9
- Lj9P326T52
- Lj9P432G41
- Lju41A41T35
- Lju41A43T27

RNA biosynthesis > RNA polymerase II-dependent transcription > transcription elongation (27):
Lj1A928T62, Lj2A441T56, Lj5C174T8, Lj2C229T12, Lj8C87G2, Lj5A104T41, Lj1P877T22, Lj1A926T37, Lj9C512T10, Lj1C1081G2, Lj9C650G10, Lj3A732T77, Lj6P780T42, Lj5C53T3, Lj3A879T38, Lj1C968T6, Lj2C525G9, Lj5C100T5, Lj8C320T14, Lj7A685T51, Lj8C321T9, Lj4A288G22, Lj2C412G3, Lj8P171T25, Lj8C53T13,
Lj8A320T46, Lj4C691T3

RNA biosynthesis > RNA polymerase II-dependent transcription > transcription termination (6):
- Lj1C67T4
- Lj3C1049G3
- Lj5C21G6
- Lj6C377T0
- Lj7A409G61
- Lju912C3T0

RNA biosynthesis > RNA polymerase II-dependent transcription > upstream transcription pausing (1):
- Lj7A713T53
